Murein Biosynthesis in Pseudonocardia dioxanivorans CB1190
Subsystem of EMBL GEMs Pseudonocardia dioxanivorans CB1190, a genome-scale metabolic model of Pseudonocardia dioxanivorans CB1190. It holds 3 reactions and 5 genes.
The model file names no subsystems; reactions are grouped by the subsystem or pathway that their identifiers have in BiGG, VMH, KEGG or MetaCyc, so a group may be only a fragment of its pathway.

reaction | equation | compartment | EC | gene rule | PMID
Murein D,D-carboxypeptidase (murein5p3p) (periplasm) | H2O + Two linked disacharide pentapeptide and tripeptide murein units (uncrosslinked, middle of chain) -> D-Alanine + Two linked disacharide tetrapeptide and tripeptide murein units (uncrosslinked, middle of chain) | periplasm | 3.4.16.4 | WP_013678124.1 | -
Murein polymerizing transglycosylase | 2 Undecaprenyl-diphospho-N-acetylmuramoyl-(N-acetylglucosamine)-L-ala-D-glu-meso-2,6-diaminopimeloyl-D-ala-D-ala [cytosol] -> 2 H+ [cytosol] + 2 Undecaprenyl diphosphate [cytosol] + Two linked disacharide pentapeptide murein units (uncrosslinked, middle of chain) [periplasm] | several | - | WP_013674567.1 or WP_013675708.1 or (WP_013674567.1 and WP_013677338.1) | -
Murein crosslinking transpeptidase 1B:(A2pm->A2pm) (periplasm) | Two linked disacharide pentapeptide murein units (uncrosslinked, middle of chain) -> D-Alanyl-D-alanine + Two disacharide linked murein units, pentapeptide corsslinked tripeptide (A2pm->A2pm) (middle of chain) | periplasm | - | WP_013672334.1 or WP_013674567.1 | -

Genes: WP_013672334.1, WP_013674567.1, WP_013678124.1, WP_013675708.1, WP_013677338.1